Organism: Brochothrix thermosphacta. Proteins placed by automatic annotation (unreviewed entries).

Member: aldose 1-epimerase (EC 5.1.3.3). Genes: CNY62_01075 (A0A1D2L6H5)
  alpha-D-glucose = beta-D-glucose [RHEA:10264]

Pathway: hexose metabolism (carbohydrate metabolism) in Brochothrix thermosphacta.
